DUMP biosynthesis in Oceanobacillus arenosus

Class: Pyrimidine metabolism. Proteins placed by automatic annotation (unreviewed entries).

Sub-pathway: dUMP from dCTP (dUTP route)
Step 2 of 2: dUTP diphosphatase (EC 3.6.1.23). Genes: dut (CWR48_16765, A0A3D8PJM4)
  dUTP + H2O = dUMP + diphosphate + H(+) [RHEA:10248]
